Organism: Lotus japonicus
Source: MapMan bin assignment (PLAZA 5.0)

Nicotinate N-methyltransferase (1):
Lj3g0000213

MapMan bin: Coenzyme metabolism > NAD/NADP biosynthesis > NAD homeostasis
Identifier: 7.9.6
Parent bin: Coenzyme metabolism > NAD/NADP biosynthesis
Child terms with annotated genes: Coenzyme metabolism > NAD/NADP biosynthesis > NAD homeostasis > nicotinate N-methyltransferase (1)
